A KEGG organism pathway
Organism: Rhizobium rhododendri (Prokaryotes > Bacteria > Alphaproteobacteria > Rhizobium)
Projected from a reference pathway through KEGG orthologs, so not all of it need apply to this organism.
Only part of this genome's gene assignments is listed here.

Reaction sequence 1 (genes listed for only part of it)
Step 1: Malonyl-[acyl-carrier protein] => Malonyl-[acp] methyl ester. Reaction R09543.
Step 2: Malonyl-[acp] methyl ester => 3-Ketoglutaryl-[acp] methyl ester. Malonyl-[acp] methyl ester + Malonyl-[acyl-carrier protein] <=> 3-Ketoglutaryl-[acp] methyl ester + CO2 + Acyl-carrier protein (R10115, EC 2.3.1.179, 2.3.1.41). Catalysed by 3-oxoacyl-[acyl-carrier-protein] synthase I: fabB (PR018_13305); 3-oxoacyl-[acyl-carrier-protein] synthase II: fabF (PR018_04090), PR018_08345, PR018_08350.
Step 3: 3-Ketoglutaryl-[acp] methyl ester => 3-Hydroxyglutaryl-[acp] methyl ester. 3-Ketoglutaryl-[acp] methyl ester + NADPH + H+ <=> 3-Hydroxyglutaryl-[acp] methyl ester + NADP+ (R10116, EC 1.1.1.100). Catalysed by 3-oxoacyl-[acyl-carrier protein] reductase: PR018_02670, PR018_03605, fabG (PR018_04080), PR018_13620, PR018_14270, PR018_16605, PR018_19150, PR018_21890, PR018_23185.
Step 4: 3-Hydroxyglutaryl-[acp] methyl ester => Enoylglutaryl-[acp] methyl ester. 3-Hydroxyglutaryl-[acp] methyl ester <=> Enoylglutaryl-[acp] methyl ester + H2O (R10117, EC 4.2.1.59). Catalysed by 3-hydroxyacyl-[acyl-carrier-protein] dehydratase: fabZ (PR018_06085), PR018_08355.
Step 5: Enoylglutaryl-[acp] methyl ester => Glutaryl-[acp] methyl ester. Enoylglutaryl-[acp] methyl ester + NADPH + H+ <=> Glutaryl-[acp] methyl ester + NADP+ (R10118, EC 1.3.1.10). Catalysed by enoyl-[acyl-carrier protein] reductase I: fabI (PR018_02210), fabI (PR018_13300).
Step 6: Glutaryl-[acp] methyl ester => 3-Ketopimeloyl-[acp] methyl ester. Glutaryl-[acp] methyl ester + Malonyl-[acyl-carrier protein] <=> 3-Ketopimeloyl-[acp] methyl ester + CO2 + Acyl-carrier protein (R10119, EC 2.3.1.179, 2.3.1.41). Catalysed by 3-oxoacyl-[acyl-carrier-protein] synthase I: fabB; 3-oxoacyl-[acyl-carrier-protein] synthase II: fabF, PR018_08345, PR018_08350.
Step 7: 3-Ketopimeloyl-[acp] methyl ester => 3-Hydroxypimeloyl-[acp] methyl ester. 3-Ketopimeloyl-[acp] methyl ester + NADPH + H+ <=> 3-Hydroxypimeloyl-[acp] methyl ester + NADP+ (R10120, EC 1.1.1.100). Catalysed by 3-oxoacyl-[acyl-carrier protein] reductase: PR018_02670, PR018_03605, fabG, PR018_13620, PR018_14270, PR018_16605, PR018_19150, PR018_21890, PR018_23185.
Step 8: 3-Hydroxypimeloyl-[acp] methyl ester => Enoylpimeloyl-[acp] methyl ester. 3-Hydroxypimeloyl-[acp] methyl ester <=> Enoylpimeloyl-[acp] methyl ester + H2O (R10121, EC 4.2.1.59). Catalysed by 3-hydroxyacyl-[acyl-carrier-protein] dehydratase: fabZ, PR018_08355.
Step 9: Enoylpimeloyl-[acp] methyl ester => Pimeloyl-[acyl-carrier protein] methyl ester. Enoylpimeloyl-[acp] methyl ester + NADPH + H+ <=> Pimeloyl-[acyl-carrier protein] methyl ester + NADP+ (R10122, EC 1.3.1.10). Catalysed by enoyl-[acyl-carrier protein] reductase I: fabI.
Step 10: Pimeloyl-[acyl-carrier protein] methyl ester => Pimeloyl-[acyl-carrier protein]. Reaction R09725.

Further reactions
- Biotin => Biotinyl-5'-AMP. ATP + Biotin <=> Diphosphate + Biotinyl-5'-AMP (R01074, EC 6.3.4.15). Catalysed by BirA family transcriptional regulator, biotin operon repressor / biotin---[acetyl-CoA-carboxylase] ligase: PR018_04845.
- Biotinyl-5'-AMP => Holo-[carboxylase]. Biotinyl-5'-AMP + Apo-[carboxylase] <=> AMP + Holo-[carboxylase] (R05145, EC 6.3.4.15). Catalysed by BirA family transcriptional regulator, biotin operon repressor / biotin---[acetyl-CoA-carboxylase] ligase: PR018_04845.

The pathway described above: Biotin metabolism - Rhizobium rhododendri
KEGG pathway rrho00780
Class: Metabolism > Metabolism of cofactors and vitamins
